Mycobactin biosynthesis in Mycobacterium syngnathidarum

Class: Siderophore biosynthesis. Proteins placed by automatic annotation (unreviewed entries).

Other members. Genes: BKG61_02165 (A0A1Q9W5C0), BKG61_18515 (A0A1Q9W7H5), BKG61_29855 (A0A1Q9WBZ1), BKG61_01435 (A0A1Q9WDV4), BKG61_18510 (A0A1S1JZJ1), BKG61_08540 (A0A1S1K766), BKG61_01440 (A0A1S1KL62), BKG61_01465 (A0A1S1KNE8)
